Riboflavin biosynthesis in Sporosarcina globispora

Class: Cofactor biosynthesis. Proteins placed by automatic annotation (unreviewed entries).

Sub-pathway: 2-hydroxy-3-oxobutyl phosphate from D-ribulose 5-phosphate
Step 1 of 1: 3,4-dihydroxy-2-butanone-4-phosphate synthase (EC 4.1.99.12); GTP cyclohydrolase II (EC 3.5.4.25). Genes: ribBA (AF332_12580, A0A0M0GCW5)
  D-ribulose 5-phosphate = (2S)-2-hydroxy-3-oxobutyl phosphate + formate + H(+) [RHEA:18457]
  GTP + 4 H2O = 2,5-diamino-6-hydroxy-4-(5-phosphoribosylamino)-pyrimidine + formate + 2 phosphate + 3 H(+) [RHEA:23704]

Sub-pathway: 5-amino-6-(D-ribitylamino)uracil from GTP
Step 2 of 4: diaminohydroxyphosphoribosylaminopyrimidine deaminase (EC 3.5.4.26); 5-amino-6-(5-phosphoribosylamino)uracil reductase (EC 1.1.1.193). Genes: AF332_12570 (A0A0M0GLH8)
  2,5-diamino-6-hydroxy-4-(5-phosphoribosylamino)-pyrimidine + H2O + H(+) = 5-amino-6-(5-phospho-D-ribosylamino)uracil + NH4(+) [RHEA:21868]
  5-amino-6-(5-phospho-D-ribitylamino)uracil + NADP(+) = 5-amino-6-(5-phospho-D-ribosylamino)uracil + NADPH + H(+) [RHEA:17845]

Sub-pathway: riboflavin from 2-hydroxy-3-oxobutyl phosphate and 5-amino-6-(D-ribitylamino)uracil
Step 1 of 2: 6,7-dimethyl-8-ribityllumazine synthase (EC 2.5.1.78). Genes: ribH (AF332_12585, A0A0M0GCL5)
  (2S)-2-hydroxy-3-oxobutyl phosphate + 5-amino-6-(D-ribitylamino)uracil = 6,7-dimethyl-8-(1-D-ribityl)lumazine + phosphate + 2 H2O + H(+) [RHEA:26152]
